Lipoprotein biosynthesis (N-acyl transfer) in Vibrio alginolyticus NBRC 15630 = ATCC 17749

Class: Protein modification. Proteins placed by automatic annotation (unreviewed entries).

Member: apolipoprotein N-acyltransferase (EC 2.3.1.269). Genes: lnt (N646_2883, A0A2I3CG37)
  N-terminal S-1,2-diacyl-sn-glyceryl-L-cysteinyl-[lipoprotein] + a glycerophospholipid = N-acyl-S-1,2-diacyl-sn-glyceryl-L-cysteinyl-[lipoprotein] + a 2-acyl-sn-glycero-3-phospholipid + H(+) [RHEA:48228]
